Organism: Manihot esculenta
Source: MapMan bin assignment (MapMan store resource 540)

Genes assigned to this bin (2):
- LOC110626396 (aromatic aminotransferase ISS1)
- LOC110613010 (aromatic aminotransferase ISS1)

MapMan bin: Amino acid metabolism > amino acid degradation > aromatic amino acids > aromatic-amino-acid aminotransferase
Identifier: 4.6.8.1
Parent bin: Amino acid metabolism > amino acid degradation > aromatic amino acids
